# Base excision repair - Kaistella flava (ex Peng et al. 2021)
KEGG pathway kfa03410
Organism: Kaistella flava (ex Peng et al. 2021) (Prokaryotes > Bacteria > Bacteroidota > Kaistella)
Projected from a reference pathway through KEGG orthologs, so not all of it need apply to this organism.
Only part of this genome's gene assignments is listed here.
Class: Genetic Information Processing > Replication and repair

Genes
  xth (Q73A0000_03720): exodeoxyribonuclease III [K01142; EC 3.1.11.2]
  xth (Q73A0000_09295): exodeoxyribonuclease III [K01142; EC 3.1.11.2]
  Q73A0000_11570: DNA-3-methyladenine glycosylase I [K01246; EC 3.2.2.20]
  ligA (Q73A0000_03270): NAD-dependent DNA ligase LigA [K01972; EC 6.5.1.2]
  polA (Q73A0000_07490): DNA polymerase I [K02335; EC 2.7.7.7]
  mutY (Q73A0000_00230): A/G-specific adenine glycosylase [K03575; EC 3.2.2.31]
  Q73A0000_15825: uracil-DNA glycosylase [K03648; EC 3.2.2.27]
  Q73A0000_03715: hypothetical protein [K05522; EC 3.2.2.-, 4.2.99.18]
  Q73A0000_15425: hypothetical protein [K05522; EC 3.2.2.-, 4.2.99.18]
  recJ (Q73A0000_10605): single-stranded-DNA-specific exonuclease [K07462; EC 3.1.-.-]
  nth (Q73A0000_11975): endonuclease III [K10773; EC 3.2.2.-, 4.2.99.18]
